EMBL GEMs Lactobacillus equi DSM 15833 JCM 10991: Purine and Pyrimidine Biosynthesis
Organism: Lactobacillus equi DSM 15833 JCM 10991
20 reactions and 15 genes.
The model file names no subsystems; reactions are grouped by the subsystem or pathway that their identifiers have in BiGG, VMH, KEGG or MetaCyc, so a group may be only a fragment of its pathway.

1. Adenylosuccinate synthase (ADSS), EC 6.3.4.4
   L-Aspartate + GTP + IMP -> N6-(1,2-Dicarboxyethyl)-AMP + GDP + 2 H+ + Phosphate  (cytosol)
   Genes: WP_023859894.1

2. Adenylsuccinate lyase (ADSL1r), EC 4.3.2.2
   N6-(1,2-Dicarboxyethyl)-AMP <-> AMP + Fumarate  (cytosol)
   Genes: WP_025020766.1

3. Adenylosuccinate lyase (ADSL2r), EC 4.3.2.2
   (S)-2-[5-Amino-1-(5-phospho-D-ribosyl)imidazole-4-carboxamido]succinate <-> 5-Amino-1-(5-Phospho-D-ribosyl)imidazole-4-carboxamide + Fumarate  (cytosol)
   Genes: WP_025020766.1

4. Phosphoribosylaminoimidazole carboxylase (AIRC2), EC 6.3.4.18
   5-amino-1-(5-phospho-D-ribosyl)imidazole + ATP + Bicarbonate -> 5-phosphoribosyl-5-carboxyaminoimidazole + ADP + H+ + Phosphate  (cytosol)
   Genes: WP_025020765.1

5. Phosphoribosylaminoimidazole carboxylase (mutase rxn) (AIRC3), EC 5.4.99.18
   5-amino-1-(5-phospho-D-ribosyl)imidazole-4-carboxylate <-> 5-phosphoribosyl-5-carboxyaminoimidazole  (cytosol)
   Genes: WP_025020764.1

6. Aspartate carbamoyltransferase (ASPCT), EC 2.1.3.2
   L-Aspartate + Carbamoyl phosphate -> N-Carbamoyl-L-aspartate + H+ + Phosphate  (cytosol)
   Genes: WP_025020456.1

7. Dihydroorotase (DHORTS), EC 3.5.2.3
   (S)-Dihydroorotate + H2O <-> N-Carbamoyl-L-aspartate + H+  (cytosol)
   Genes: WP_025020455.1

8. CTP synthase (glutamine) (CTPS2), EC 6.3.4.2
   ATP + L-Glutamine + H2O + UTP -> ADP + CTP + L-Glutamate + 2 H+ + Phosphate  (cytosol)
   Genes: WP_023859816.1

9. Dihydoorotic acid dehydrogenase  irreversible (DHORDi), EC 1.3.99.11
   (S)-Dihydroorotate + O2 -> Hydrogen peroxide + Orotate  (cytosol)

10. Orotate phosphoribosyltransferase (ORPT), EC 2.4.2.10
   Orotidine 5'-phosphate + Diphosphate <-> Orotate + 5-Phospho-alpha-D-ribose 1-diphosphate  (cytosol)

11. Glutamine phosphoribosyldiphosphate amidotransferase (GLUPRT), EC 2.4.2.14
   L-Glutamine + H2O + 5-Phospho-alpha-D-ribose 1-diphosphate -> L-Glutamate + Diphosphate + 5-Phospho-beta-D-ribosylamine  (cytosol)
   Genes: WP_025020771.1

12. Phosphoribosylglycinamide synthase (PRAGSr), EC 6.3.4.13
   ATP + Glycine + 5-Phospho-beta-D-ribosylamine <-> ADP + N1-(5-Phospho-D-ribosyl)glycinamide + H+ + Phosphate  (cytosol)
   Genes: WP_025020774.1

13. Phosphoribosylglycinamide formyltransferase (GARFT), EC 2.1.2.2
   10-Formyltetrahydrofolate + N1-(5-Phospho-D-ribosyl)glycinamide <-> N2-Formyl-N1-(5-phospho-D-ribosyl)glycinamide + H+ + 5,6,7,8-Tetrahydrofolate  (cytosol)
   Genes: WP_025020773.1

14. Phosphoribosylformylglycinamidine synthase (PRFGS), EC 6.3.5.3
   ATP + N2-Formyl-N1-(5-phospho-D-ribosyl)glycinamide + L-Glutamine + H2O -> ADP + 2-(Formamido)-N1-(5-phospho-D-ribosyl)acetamidine + L-Glutamate + H+ + Phosphate  (cytosol)
   Genes: WP_025020769.1

15. IMP cyclohydrolase (IMPC), EC 3.5.4.10
   H2O + IMP <-> 5-Formamido-1-(5-phospho-D-ribosyl)imidazole-4-carboxamide  (cytosol)

16. IMP dehydrogenase (IMPD), EC 1.1.1.205
   H2O + IMP + NAD+ -> H+ + NADH + Xanthosine 5'-phosphate  (cytosol)
   Genes: WP_025021082.1

17. GMP synthase (GMPS), EC 6.3.5.2
   ATP + Ammonium + Xanthosine 5'-phosphate -> AMP + GMP + 2 H+ + Diphosphate  (cytosol)
   Genes: WP_023859977.1

18. GMP synthase (GMPS2), EC 6.3.5.2
   ATP + L-Glutamine + H2O + Xanthosine 5'-phosphate -> AMP + L-Glutamate + GMP + 2 H+ + Diphosphate  (cytosol)
   Genes: WP_023859977.1 or WP_025020241.1

19. Orotidine-5'-phosphate decarboxylase (OMPDC), EC 4.1.1.23
   H+ + Orotidine 5'-phosphate -> CO2 + UMP  (cytosol)

20. Phosphoribosylaminoimidazolesuccinocarboxamide synthase (PRASCSi), EC 6.3.2.6
   5-amino-1-(5-phospho-D-ribosyl)imidazole-4-carboxylate + L-Aspartate + ATP -> (S)-2-[5-Amino-1-(5-phospho-D-ribosyl)imidazole-4-carboxamido]succinate + ADP + H+ + Phosphate  (cytosol)
   Genes: WP_025020767.1

Genes: WP_025020766.1, WP_023859894.1, WP_025020765.1, WP_025020764.1, WP_025020456.1, WP_023859816.1, WP_025020455.1, WP_025020773.1, WP_025020771.1, WP_023859977.1, WP_025020241.1, WP_025021082.1, WP_025020774.1, WP_025020767.1, WP_025020769.1